Organism: Nicotiana tomentosiformis
Source: PlantRegMap

Genes with the motif in their promoter (682):
LOC104106880 LOC104110200 LOC104118597 LOC104104635 LOC104090938 LOC104120848 TRNAV-UAC LOC104113696 LOC104099310 LOC104101944 LOC104107503 LOC104084813 LOC104085834 LOC104106874 LOC104120451 LOC104092323 LOC104085908 LOC104091206 LOC104084867 LOC104092899 LOC104117542 LOC104100198 LOC104102409 LOC104087084 LOC104099809
TRNAT-UGU LOC104116504 LOC104103302 LOC104116729 LOC104087802 LOC104104818 LOC104119775 LOC104117374 LOC104104315 LOC104107691 LOC104088787 LOC104118805 LOC104096447 LOC104086663 LOC104119277 LOC104095156 LOC104114594 LOC104089698 LOC104111280 LOC104111738 LOC104109580 LOC104100423 LOC104116074 LOC104104043 LOC104106983
LOC104110110 LOC104113334 LOC104085986 LOC104086162 LOC104110757 LOC104099066 LOC104101844 LOC104089890 LOC104101659 LOC104108946 LOC104120678 LOC104098754 LOC104115985 LOC104101553 LOC104103694 LOC104109267 LOC104110700 LOC104115982 LOC104109214 LOC104093694 LOC104103245 LOC104091776 LOC104096215 LOC104115007 LOC104101862
psbN petB LOC104090934 LOC104091565 LOC104101742 LOC104093678 LOC104090876 LOC104109447 LOC104103254 LOC104120943 LOC104097863 LOC104100015 LOC104098659 LOC104115196 LOC104110816 LOC104089883 LOC104106460 LOC104121526 LOC104094180 LOC104090733 LOC104088219 LOC104087337 LOC104097681 LOC104088952 LOC104106300
LOC104114678 LOC104086415 LOC104097990 LOC104121539 LOC104106794 LOC104112219 LOC104112076 LOC104118101 LOC104094396 LOC104120902 LOC104110253 LOC104091781 LOC104113686 LOC104101075 LOC104105948 LOC104096997 LOC104109928 LOC104111601 LOC104114582 TRNAS-GGA LOC104098142 LOC104116677 LOC104095862 LOC104087041 LOC104090761
LOC104100627 LOC104103098 LOC104100218 LOC104112557 LOC104111694 LOC104108116 LOC104101733 LOC104085467 LOC104097878 LOC104120259 LOC104096142 LOC104115060 LOC104092606 LOC104094000 LOC104113118 LOC104121689 LOC104097599 LOC104120896 LOC104113562 LOC104090356 LOC104110658 LOC104098245 LOC104085674 LOC104111235 LOC104097372
LOC104107318 LOC104088647 LOC104115100 LOC104106714 LOC104120580 LOC104090260 LOC104111556 LOC104118171 LOC104089771 LOC104087851 LOC104099724 LOC104096822 LOC104115276 LOC104091086 LOC104085426 LOC104116457 TRNAS-AGA LOC104103391 LOC104115478 LOC104116823 LOC104090126 LOC104102641 LOC104085749 LOC104109963 LOC104097823
LOC104099370 LOC104103729 LOC104114121 LOC104104874 LOC104095637 LOC104084978 LOC104106202 LOC104120999 LOC104092295 LOC104098829 LOC104118108 LOC104118483 LOC104097889 LOC104098396 LOC104106183 LOC104114348 LOC104096100 LOC104084905 LOC104096489 LOC104084806 LOC104091562 LOC104092787 LOC104117923 LOC104097361 LOC104110292
LOC104091819 LOC104098041 LOC104092162 LOC104109762 LOC104110158 LOC104108627 LOC104096675 LOC104106789 LOC104099755 LOC104112969 LOC104116874 LOC104112071 LOC104091102 LOC104091658 LOC104092165 LOC104119751 LOC104085722 LOC104102083 LOC104113347 LOC104092810 LOC104099161 LOC104092394 LOC104087030 LOC104096222 LOC104096812
LOC104090782 LOC104089205 LOC104118854 LOC104118695 LOC104091271 LOC104112579 LOC104105724 TRNAL-CAA LOC104087553 LOC104095480 LOC104110839 LOC104104110 LOC104097408 LOC104096935 LOC104084954 LOC104118225 LOC104098477 LOC104097362 LOC104118384 LOC104094060 LOC104117717 LOC104100625 LOC104119123 LOC104121537 LOC104088651
LOC104095486 LOC104112780 LOC104095454 LOC104109404 LOC104102063 LOC104091046 LOC104103382 LOC104085864 LOC104086061 LOC104115845 LOC104115557 LOC104096726 TRNAL-UAA LOC104084451 LOC104117853 LOC104104931 LOC104118801 LOC104108001 LOC104110383 LOC104104125 LOC104119454 LOC104095693 LOC104094601 LOC104115670 LOC104097109
LOC104119395 LOC104112356 LOC104104914 LOC104100998 LOC104112016 LOC104095053 LOC104100173 LOC104112217 LOC104107709 LOC104106618 LOC104089394 LOC104093730 LOC104104875 LOC104114452 LOC104106778 LOC104093831 LOC104110009 LOC104098059 LOC104109901 LOC104112619 LOC104099294 LOC104119634 LOC104096020 LOC104117084 LOC104110296
LOC104100713 LOC104104380 LOC104097180 LOC104093449 LOC104098399 LOC104089995 LOC104104698 LOC104085213 LOC104084929 LOC104096096 LOC104098593 LOC104089747 LOC104115964 LOC104092958 LOC104102392 LOC104090363 LOC104116073 LOC104107543 LOC104104776 LOC104111350 LOC104102865 LOC104117693 LOC104091322 LOC104090798 LOC104097194
LOC104099237 LOC104088513 LOC104106081 LOC104101205 LOC104105500 LOC104092508 LOC104106788 LOC104110090 LOC104095460 LOC104099949 LOC104096665 LOC104090251 LOC104090649 LOC104107527 LOC104100703 LOC104098340 LOC104118904 LOC104103868 LOC104090725 LOC104110849 LOC104101609 LOC104100977 LOC104103208 LOC104113388 LOC104087039
LOC104112278 LOC104099753 LOC104086899 LOC104103145 LOC104117943 LOC104097576 LOC104104474 LOC104119738 TRNAC-GCA LOC104110497 LOC104116758 LOC104107179 LOC104105723 LOC104115393 LOC104102902 LOC104112185 LOC104098329 LOC104097279 LOC104097603 trnS LOC104085982 LOC104117907 LOC104100001 LOC104088261 LOC104114207
LOC104116601 LOC104117752 LOC104104838 LOC104099289 LOC104121206 LOC104095906 LOC104086106 LOC104093370 LOC104118520 LOC104114551 LOC104114041 LOC104093440 LOC104096539 LOC104108820 LOC104105425 LOC104115273 LOC104111386 LOC104095511 LOC104106318 LOC104088041 LOC104109541 LOC104085914 LOC104087562 LOC104118249 LOC104097628
LOC104112574 LOC104096141 LOC104108761 LOC104098571 LOC104113459 LOC104120069 LOC104114834 LOC104099615 LOC104098117 LOC104117289 LOC104087239 LOC104088210 LOC104102890 LOC104110883 LOC104106046 psbH LOC104117078 LOC104093957 LOC104109893 LOC104095381 LOC104085619 LOC104109934 LOC104097800 LOC104104129 LOC104089994
LOC104086856 LOC104110550 LOC104088557 LOC104095956 LOC104105065 LOC104098517 LOC104098560 LOC104116283 LOC104118983 LOC104098795 LOC104097583 LOC104121668 LOC104085421 LOC104116105 LOC104090587 LOC104093311 LOC104106428 LOC104105244 LOC104102059 LOC104099265 LOC104113273 LOC104105189 LOC104095531 LOC104086729 LOC104121062
LOC104099795 LOC104118464 LOC104116686 LOC104113237 LOC104085021 LOC104114264 LOC104111807 LOC104099252 LOC104087790 LOC104100581 LOC104094049 LOC104096649 LOC104088742 LOC104108416 LOC104116236 LOC104098530 LOC104097086 LOC104086381 LOC104118835 LOC104109971 LOC104118048 LOC104103784 LOC104097074 LOC104088413 LOC104097173
LOC104120573 LOC104084780 LOC104117760 LOC104097644 LOC104102363 LOC104097419 LOC104085318 LOC104111241 LOC104103490 LOC104087949 LOC104095139 LOC104100740 LOC104115327 LOC104118319 LOC104115990 LOC104095099 LOC104119358 LOC104095857 LOC104097617 LOC104105731 LOC104117768 LOC104107676 LOC104100163 LOC104120906 LOC104121064
LOC104092015 LOC104096345 LOC104108768 LOC104094542 LOC104101716 LOC104114238 LOC104089601 LOC104113399 LOC104100118 LOC104096333 LOC104097172 LOC104117553 LOC104109581 LOC104092311 LOC104118984 LOC104114928 LOC104089707 LOC104107566 LOC104117250 LOC104117326 LOC104097174 LOC104120883 LOC104098573 LOC104086325 LOC104117981
LOC104100665 LOC104103023 LOC104090366 LOC104104543 LOC104109330 TRNAI-AAU LOC104097111 LOC104097350 LOC104087106 LOC104091876 LOC104113372 LOC104094235 LOC104119610 LOC104121250 LOC104092382 LOC104104578 LOC104096323 LOC104107998 LOC104089988 LOC104115256 LOC104112055 LOC104089422 LOC104115563 LOC104096658 LOC104100182
LOC104115223 TRNAV-CAC LOC104093236 LOC104117926 LOC104115400 LOC104103334 LOC104103297 LOC104111645 LOC104092372 TRNAF-GAA LOC104099057 LOC104106232 LOC104086199 LOC104094726 LOC104107343 LOC104116579 LOC104107245 LOC104120984 LOC104096241 LOC104104282 LOC104094540 LOC104115259 LOC104094788 LOC104106686 LOC104113592
LOC104106166 LOC104098348 LOC104112404 LOC104092030 LOC104109908 LOC104095198 LOC104105230 LOC104104673 LOC104109371 LOC104113613 LOC104085310 LOC104118251 LOC104102763 LOC104113259 LOC104118858 LOC104105535 LOC104108384 LOC104118303 LOC104098214 NitoCp028 LOC104106456 LOC104099550 LOC104101034 LOC104086584 LOC104116113
LOC104118476 LOC104109884 LOC104100172 LOC104102937 LOC104112010 LOC104112685 LOC104087805 LOC104090052 LOC104119621 LOC104114098 LOC104098713 LOC104088174 LOC104114937 LOC104108443 LOC104092997 LOC104117194 LOC104114103 LOC104117389 LOC104111134 LOC104115139 LOC104101539 LOC104108545 LOC104089227 LOC104091485 LOC104090053
LOC104106602 LOC104101335 LOC104093891 LOC104117787 LOC104102090 LOC104103660 LOC104118513 LOC104107923 LOC104087941 LOC104093491 LOC104116984 LOC104094315 LOC104121194 LOC104091560 LOC104112937 LOC104094909 LOC104110483 LOC104096033 LOC104111021 LOC104108740 LOC104099850 LOC104104124 LOC104104119 LOC104094595 LOC104116480
LOC104108748 LOC104085777 LOC104115901 LOC104119958 LOC104087735 LOC104112078 LOC104102829 LOC104100840 LOC104115497 LOC104106199 LOC104110072 LOC104120629 LOC104100807 LOC104091792 LOC104085848 LOC104091950 LOC104087667 LOC104093905 LOC104117376 LOC104121073 LOC104086792 LOC104102941 LOC104097701 LOC104100845 LOC104111434
LOC104087645 LOC104100051 LOC104114773 LOC104119195 LOC104112540 LOC104085369 LOC104097836

Regulon: LOC104109011 targets
